External stimuli response > symbiont > symbiosis signalling pathway > LysM receptor kinase (NFR1/LYK3)
Erigeron canadensis, MapMan bin assignment (PLAZA 5.0)

Identifier: 26.10.1.1
Parent bin: External stimuli response > symbiont > symbiosis signalling pathway

Genes assigned to this bin (2):
- ECA233G5320
- ECA238G0173
